# Glycine, serine and threonine metabolism - Streptomyces longhuiensis
KEGG pathway slon00260
Organism: Streptomyces longhuiensis (Prokaryotes > Bacteria > Actinomycetota > Streptomyces)
Projected from a reference pathway through KEGG orthologs, so not all of it need apply to this organism.
Class: Metabolism > Amino acid metabolism

Serine is derived from 3-phospho-D-glycerate, an intermediate of glycolysis, and glycine is derived from serine. Threonine is an essential amino acid, which animals cannot synthesize. In bacteria and plants, threonine is derived from aspartate.

Threonine biosynthesis, aspartate => homoserine => threonine (module M00018, complete in this genome)
1. L-Aspartate => 4-Phospho-L-aspartate. ATP + L-Aspartate <=> ADP + 4-Phospho-L-aspartate (R00480, EC 2.7.2.4). Catalysed by aspartate kinase: LGI35_24285.
2. 4-Phospho-L-aspartate => L-Aspartate 4-semialdehyde. L-Aspartate 4-semialdehyde + Orthophosphate + NADP+ <=> 4-Phospho-L-aspartate + NADPH + H+ (R02291, EC 1.2.1.11). Catalysed by aspartate-semialdehyde dehydrogenase: LGI35_17185, LGI35_24290.
3. L-Aspartate 4-semialdehyde <=> L-Homoserine. L-Homoserine + NAD+ <=> L-Aspartate 4-semialdehyde + NADH + H+ (R01773, EC 1.1.1.3). Catalysed by homoserine dehydrogenase: LGI35_29385. Alternatively: L-Homoserine + NADP+ <=> L-Aspartate 4-semialdehyde + NADPH + H+ (R01775, EC 1.1.1.3). Catalysed by homoserine dehydrogenase: LGI35_29385.
4. L-Homoserine => O-Phospho-L-homoserine. ATP + L-Homoserine <=> ADP + O-Phospho-L-homoserine (R01771, EC 2.7.1.39). Catalysed by homoserine kinase: thrB (LGI35_29395).
5. O-Phospho-L-homoserine => L-Threonine. O-Phospho-L-homoserine + H2O <=> L-Threonine + Orthophosphate (R01466, EC 4.2.3.1). Catalysed by threonine synthase: thrC (LGI35_21450), thrC (LGI35_29390).

Ectoine biosynthesis, aspartate => ectoine (module M00033, complete in this genome)
1. L-Aspartate => 4-Phospho-L-aspartate. Reaction R00480 (LGI35_24285), as in step 1 of module M00018.
2. 4-Phospho-L-aspartate => L-Aspartate 4-semialdehyde. Reaction R02291 (LGI35_17185, LGI35_24290), as in step 2 of module M00018.
3. L-Aspartate 4-semialdehyde => L-2,4-Diaminobutanoate. L-Glutamate + L-Aspartate 4-semialdehyde <=> 2-Oxoglutarate + L-2,4-Diaminobutanoate (R06977, EC 2.6.1.76). Catalysed by diaminobutyrate-2-oxoglutarate transaminase: ectB (LGI35_12955), LGI35_31940.
4. L-2,4-Diaminobutanoate => N(gamma)-Acetyldiaminobutyrate. L-2,4-Diaminobutanoate + Acetyl-CoA <=> N(gamma)-Acetyldiaminobutyrate + CoA (R06978, EC 2.3.1.178). Catalysed by L-2,4-diaminobutyric acid acetyltransferase: ectA (LGI35_12950).
5. N(gamma)-Acetyldiaminobutyrate => Ectoine. N(gamma)-Acetyldiaminobutyrate <=> H2O + Ectoine (R06979, EC 4.2.1.108). Catalysed by L-ectoine synthase: LGI35_12960.

Betaine biosynthesis, choline => betaine (module M00555, complete in this genome)
1. Choline => Betaine aldehyde. Choline + Oxygen <=> Betaine aldehyde + Hydrogen peroxide (R01022, EC 1.1.3.17). Catalysed by choline oxidase: LGI35_08920, LGI35_10180.
2. Betaine aldehyde => Betaine. Betaine aldehyde + NAD+ + H2O <=> Betaine + NADH + 2 H+ (R02565, EC 1.2.1.8). Catalysed by betaine-aldehyde dehydrogenase: LGI35_08910, LGI35_10170, LGI35_27005, LGI35_30945, LGI35_30980, LGI35_39645. Alternatively: Betaine aldehyde + NADP+ + H2O <=> Betaine + NADPH + 2 H+ (R02566, EC 1.2.1.8). Catalysed by betaine-aldehyde dehydrogenase: LGI35_08910, LGI35_10170, LGI35_27005, LGI35_30945, LGI35_30980, LGI35_39645. Alternatively: Betaine aldehyde + Oxygen + H2O <=> Betaine + Hydrogen peroxide (R08211, EC 1.1.3.17). Catalysed by choline oxidase: LGI35_08920, LGI35_10180.

Serine biosynthesis, glycerate-3P => serine (module M00020, complete in this genome)
1. 3-Phospho-D-glycerate <=> 3-Phosphonooxypyruvate. 3-Phospho-D-glycerate + NAD+ <=> 3-Phosphonooxypyruvate + NADH + H+ (R01513, EC 1.1.1.95). Catalysed by D-3-phosphoglycerate dehydrogenase / 2-oxoglutarate reductase: serA (LGI35_30235).
2. 3-Phosphonooxypyruvate <=> O-Phospho-L-serine. O-Phospho-L-serine + 2-Oxoglutarate <=> 3-Phosphonooxypyruvate + L-Glutamate (R04173, EC 2.6.1.52). Catalysed by phosphoserine aminotransferase: serC (LGI35_21185).
3. O-Phospho-L-serine => L-Serine. O-Phospho-L-serine + H2O <=> L-Serine + Orthophosphate (R00582, EC 3.1.3.3). Catalysed by phosphoserine phosphatase: serB (LGI35_12610), LGI35_23045.

Glycine cleavage system (module M00621, complete in this genome)
1. Glycine + Lipoylprotein <=> [Protein]-S8-aminomethyldihydrolipoyllysine + CO2 (R03425, EC 1.4.4.2). Catalysed by glycine cleavage system P protein (glycine dehydrogenase): gcvP (LGI35_09965).
2. [Protein]-S8-aminomethyldihydrolipoyllysine + Tetrahydrofolate <=> Dihydrolipoylprotein + 5,10-Methylenetetrahydrofolate + Ammonia (R04125, EC 2.1.2.10). Catalysed by glycine cleavage system T protein (aminomethyltransferase): gcvT (LGI35_29985).
3. Dihydrolipoylprotein => Lipoylprotein. Dihydrolipoylprotein + NAD+ <=> Lipoylprotein + NADH + H+ (R03815, EC 1.8.1.4). Catalysed by dihydrolipoyl dehydrogenase: lpdA (LGI35_07065), lpdA (LGI35_14800).
4. From the substrate of step 2: Glycine + Tetrahydrofolate => Ammonia + 5,10-Methylenetetrahydrofolate. Glycine + Tetrahydrofolate + NAD+ <=> 5,10-Methylenetetrahydrofolate + Ammonia + CO2 + NADH + H+ (R01221, EC 1.4.1.27). Catalysed by glycine cleavage system P protein (glycine dehydrogenase): gcvP; dihydrolipoyl dehydrogenase: lpdA; glycine cleavage system T protein (aminomethyltransferase): gcvT; glycine cleavage system H protein: gcvH (LGI35_29980).

Cysteine biosynthesis, homocysteine + serine => cysteine (module M00338, complete in this genome)
1. L-Serine + L-Homocysteine => L-Cystathionine. L-Serine + L-Homocysteine <=> L-Cystathionine + H2O (R01290, EC 4.2.1.22). Catalysed by cystathionine beta-synthase: LGI35_02125, LGI35_19875.
2. L-Cystathionine <=> L-Cysteine. L-Cystathionine + H2O <=> L-Cysteine + Ammonia + 2-Oxobutanoate (R01001, EC 4.4.1.1). Catalysed by cystathionine gamma-lyase: LGI35_23025.

Betaine degradation, bacteria, betaine => pyruvate (module M00975, partly present)
1. Betaine => N,N-Dimethylglycine. Reaction R13016. No gene is listed for this step.
2. N,N-Dimethylglycine => Sarcosine. N,N-Dimethylglycine + Tetrahydrofolate + Oxygen <=> Sarcosine + 5,10-Methylenetetrahydrofolate + Hydrogen peroxide (R01564, EC 1.5.3.10). Catalysed by dimethylglycine oxidase: LGI35_10155.
3. Sarcosine => Glycine. Sarcosine + H2O + Oxygen <=> Glycine + Formaldehyde + Hydrogen peroxide (R00610, EC 1.5.3.1). Catalysed by sarcosine oxidase: solA (LGI35_10160); sarcosine oxidase, subunit alpha: LGI35_04880; sarcosine oxidase, subunit beta: LGI35_04870; sarcosine oxidase, subunit delta: LGI35_04875; sarcosine oxidase, subunit gamma: LGI35_04885. Alternatively: Sarcosine + Tetrahydrofolate + Oxygen <=> Glycine + 5,10-Methylenetetrahydrofolate + Hydrogen peroxide (R12967, EC 1.5.3.24). Catalysed by sarcosine oxidase, subunit alpha: LGI35_04880; sarcosine oxidase, subunit beta: LGI35_04870; sarcosine oxidase, subunit delta: LGI35_04875; sarcosine oxidase, subunit gamma: LGI35_04885.
4. Glycine <=> L-Serine. 5,10-Methylenetetrahydrofolate + Glycine + H2O <=> Tetrahydrofolate + L-Serine (R00945, EC 2.1.2.1). Catalysed by glycine hydroxymethyltransferase: LGI35_04865, LGI35_27055, LGI35_29440, LGI35_29975.
5. L-Serine => Pyruvate. L-Serine <=> Pyruvate + Ammonia (R00220, EC 4.3.1.17, 4.3.1.19). Catalysed by L-serine dehydratase: LGI35_29970; threonine dehydratase: ilvA (LGI35_27705), LGI35_40170.

Further reactions
* L-2,4-Diaminobutanoate => 1,3-Diaminopropane. L-2,4-Diaminobutanoate <=> 1,3-Diaminopropane + CO2 (R07650, EC 4.1.1.86). Catalysed by L-2,4-diaminobutyrate decarboxylase: desA (LGI35_17870).
* Ectoine => 5-Hydroxyectoine. Ectoine + 2-Oxoglutarate + Oxygen <=> 5-Hydroxyectoine + Succinate + CO2 (R08050, EC 1.14.11.55). Catalysed by ectoine hydroxylase: thpD (LGI35_12965).
* L-Threonine <=> Glycine. L-Threonine <=> Glycine + Acetaldehyde (R00751, EC 4.1.2.48). Catalysed by threonine aldolase: LGI35_08660.
* Glycine => Glyoxylate. Glycine + H2O + Oxygen <=> Glyoxylate + Ammonia + Hydrogen peroxide (R00366, EC 1.4.3.3). Catalysed by D-amino-acid oxidase: LGI35_35390.
* Glycine <=> L-2-Amino-3-oxobutanoic acid. Acetyl-CoA + Glycine <=> CoA + L-2-Amino-3-oxobutanoic acid (R00371, EC 2.3.1.29). Catalysed by glycine C-acetyltransferase: LGI35_35690.
* Aminoacetone => Methylglyoxal. Aminoacetone + H2O + Oxygen <=> Methylglyoxal + Ammonia + Hydrogen peroxide (R02529, EC 1.4.3.21, 1.4.3.4). Catalysed by monoamine oxidase: LGI35_06340; primary-amine oxidase: LGI35_33210.
* Glycine <=> L-Allothreonine. L-Allothreonine <=> Glycine + Acetaldehyde (R06171, EC 4.1.2.48). Catalysed by threonine aldolase: LGI35_08660.
* L-Threonine => 2-Oxobutanoate. L-Threonine <=> 2-Oxobutanoate + Ammonia (R00996, EC 4.3.1.19). Catalysed by threonine dehydratase: ilvA, LGI35_40170.
* L-Threonine => L-2-Amino-3-oxobutanoic acid. L-Threonine + NAD+ <=> L-2-Amino-3-oxobutanoic acid + NADH + H+ (R01465, EC 1.1.1.103). Catalysed by threonine 3-dehydrogenase: tdh (LGI35_35685).
* L-Serine => L-Cysteine. L-Serine + Hydrogen sulfide <=> L-Cysteine + H2O (R00891, EC 4.2.1.22). Catalysed by cystathionine beta-synthase: LGI35_02125, LGI35_19875.
* L-Serine => Phosphatidylserine. CDP-diacylglycerol + L-Serine <=> CMP + Phosphatidylserine (R01800, EC 2.7.8.8). Catalysed by CDP-diacylglycerol---serine O-phosphatidyltransferase: pssA (LGI35_34420).
* L-Serine => L-Tryptophan. L-Serine + Indoleglycerol phosphate <=> L-Tryptophan + D-Glyceraldehyde 3-phosphate + H2O (R02722, EC 4.2.1.20). Catalysed by tryptophan synthase alpha chain: trpA (LGI35_14080); tryptophan synthase beta chain: trpB (LGI35_14085).
* D-Glycerate => 2-Phospho-D-glycerate. D-Glycerate + ATP <=> 2-Phospho-D-glycerate + ADP (R08572, EC 2.7.1.165). Catalysed by glycerate 2-kinase: LGI35_34395.
* 2-Phospho-D-glycerate <=> 3-Phospho-D-glycerate (R01518, EC 5.4.2.11). Catalysed by 2,3-bisphosphoglycerate-dependent phosphoglycerate mutase: LGI35_21745.

Modules complete in this genome
* Serine biosynthesis, glycerate-3P => serine (M00020)
* Ectoine biosynthesis, aspartate => ectoine (M00033)
* Cysteine biosynthesis, homocysteine + serine => cysteine (M00338)
* Threonine biosynthesis, aspartate => homoserine => threonine (M00018)
* Betaine biosynthesis, choline => betaine (M00555)
* Glycine cleavage system (M00621)
